Dimethylallyl diphosphate biosynthesis in Pseudolysinimonas yzui

Class: Isoprenoid biosynthesis. Proteins placed by automatic annotation (unreviewed entries).

Sub-pathway: dimethylallyl diphosphate from (2E)-4-hydroxy-3-methylbutenyl diphosphate
Step 1 of 1: 4-hydroxy-3-methylbut-2-enyl diphosphate reductase (EC 1.17.7.4). Genes: ispH (GCM10011600_19210, A0A8J3M1F4)
  isopentenyl diphosphate + 2 oxidized [2Fe-2S]-[ferredoxin] + H2O = (2E)-4-hydroxy-3-methylbut-2-enyl diphosphate + 2 reduced [2Fe-2S]-[ferredoxin] + 2 H(+) [RHEA:24488]
  dimethylallyl diphosphate + 2 oxidized [2Fe-2S]-[ferredoxin] + H2O = (2E)-4-hydroxy-3-methylbut-2-enyl diphosphate + 2 reduced [2Fe-2S]-[ferredoxin] + 2 H(+) [RHEA:24825]

Sub-pathway: dimethylallyl diphosphate from isopentenyl diphosphate
Step 1 of 1: isopentenyl-diphosphate Delta-isomerase (EC 5.3.3.2). Genes: idi (GCM10011600_23460, A0A8J3GRL2)
  isopentenyl diphosphate = dimethylallyl diphosphate [RHEA:23284]
